Organism: Maricaulis salignorans. Proteins placed by automatic annotation (unreviewed entries).

Sub-pathway: ADP-L-glycero-beta-D-manno-heptose from D-glycero-beta-D-manno-heptose 7-phosphate
Step 3 of 4: D-glycero-beta-D-manno-heptose 1-phosphate adenylyltransferase (EC 2.7.7.70); D-glycero-beta-D-manno-heptose-7-phosphate kinase (EC 2.7.1.167). Genes: hldE (SAMN04488568_105135, A0A1G9QRK8)
  D-glycero-beta-D-manno-heptose 1-phosphate + ATP + H(+) = ADP-D-glycero-beta-D-manno-heptose + diphosphate [RHEA:27465]
  D-glycero-beta-D-manno-heptose 7-phosphate + ATP = D-glycero-beta-D-manno-heptose 1,7-bisphosphate + ADP + H(+) [RHEA:27473]

Pathway: ADP-L-glycero-beta-D-manno-heptose biosynthesis (nucleotide-sugar biosynthesis) in Maricaulis salignorans.
